External stimuli response > virus > virus infection > resistance factor (BTR1)
Chara braunii, MapMan bin assignment (PLAZA 5.0)

Identifier: 26.11.3.2
Parent bin: External stimuli response > virus > virus infection

Genes assigned to this bin (1):
- CBR_g30931
